Vitamin B6 metabolism in Lachnospiraceae nov ERR171274
Subsystem of AGORA2 Lachnospiraceae nov ERR171274, a genome-scale metabolic model of Lachnospiraceae nov ERR171274, version 2.01. It holds 11 reactions and 7 genes.
Reactions are grouped by the subsystem they have in other AGORA2 strains.

- D-Erythrose 4-phosphate + H2O + NAD+ <-> 4-Phospho-D-erythronate + 2 H+ + NADH in the cytoplasm. Erythrose 4-phosphate dehydrogenase (EC 1.2.1.72), encoded by ERR171274.contigs.RAST.CDS.1572.
- Glyceraldehyde 3-phosphate + L-glutamine + D-ribulose 5-phosphate(2-) -> L-glutamate + 3 H2O + H+ + phosphate + Pyridoxal 5-phosphate in the cytoplasm. Pyridoxine biosynthesis glutamine amidotransferase (EC 2.4.2.-), no gene assigned.
- L-glutamate + 2-Oxo-3-hydroxy-4-phosphobutanoate <-> 2-Oxoglutarate + O-Phospho-4-hydroxy-L-threonine in the cytoplasm. O-Phospho-4-hydroxy-L-threonine:2-oxoglutarate aminotransferase (EC 2.6.1.52), encoded by ERR171274.contigs.RAST.CDS.297.
- H2O + O-Phospho-4-hydroxy-L-threonine -> 4-Hydroxy-L-threonine + phosphate in the cytoplasm. 4-Hydroxy-L-threonine synthase (EC 4.2.3.1), encoded by ERR171274.contigs.RAST.CDS.154.
- NAD+ + O-Phospho-4-hydroxy-L-threonine <-> 2-Amino-3-oxo-4-phosphonooxybutyrate + H+ + NADH in the cytoplasm. NAD-dependent threonine 4-phosphate dehydrogenase (EC 1.1.1.262), encoded by ERR171274.contigs.RAST.CDS.472.
- ATP + Pyridoxamine -> ADP + H+ + Pyridoxamine 5-phosphate in the cytoplasm. Pyridoxamine Kinase (EC 2.7.1.35), encoded by ERR171274.contigs.RAST.CDS.4444 or ERR171274.contigs.RAST.CDS.2986.
- H2O + O2 + Pyridoxamine 5-phosphate -> Hydrogen peroxide + Ammonium + Pyridoxal 5-phosphate in the cytoplasm. Pyridoxamine 5-Phosphate Oxidase (EC 1.4.3.5), encoded by ERR171274.contigs.RAST.CDS.1219.
- ATP + Pyridoxal -> ADP + H+ + Pyridoxal 5-phosphate in the cytoplasm. Pyridoxal Kinase (EC 2.7.1.35), encoded by ERR171274.contigs.RAST.CDS.4444 or ERR171274.contigs.RAST.CDS.2986.
- ATP + Pyridoxine -> ADP + H+ + Pyridoxine 5-phosphate in the cytoplasm. Pyridoxine Kinase (EC 2.7.1.35), encoded by ERR171274.contigs.RAST.CDS.2986 or ERR171274.contigs.RAST.CDS.4444.
- O2 + Pyridoxine 5-phosphate -> Hydrogen peroxide + Pyridoxal 5-phosphate in the cytoplasm. Pyridoxine 5-Phosphate Oxidase (EC 1.4.3.5), encoded by ERR171274.contigs.RAST.CDS.1219.
- NAD+ + Pyridoxine 5-phosphate -> H+ + NADH + Pyridoxal 5-phosphate in the cytoplasm. pyridoxine 5-phosphate oxidase (anaerboic (EC 1.4.3.5), no gene assigned.